Organism: Zoogloea oleivorans. Proteins placed by automatic annotation (unreviewed entries).

Sub-pathway: glutaryl-CoA from L-lysine
Step 6 of 6: dihydrolipoyllysine-residue succinyltransferase (EC 2.3.1.61). Genes: odhB (ETQ85_08035, A0A6C2D241)
  N(6)-[(R)-dihydrolipoyl]-L-lysyl-[protein] + succinyl-CoA = N(6)-[(R)-S(8)-succinyldihydrolipoyl]-L-lysyl-[protein] + CoA [RHEA:15213]

Pathway: L-lysine degradation via saccharopine pathway (amino-acid degradation) in Zoogloea oleivorans.
